(R)-pantothenate biosynthesis in Acetobacter tropicalis

Class: Cofactor biosynthesis. Proteins placed by automatic annotation (unreviewed entries).

Sub-pathway: (R)-pantoate from 3-methyl-2-oxobutanoate
Step 1 of 2: 3-methyl-2-oxobutanoate hydroxymethyltransferase (EC 2.1.2.11). Genes: panB (AtDm6_1333, A0A094YRA3)
  (6R)-5,10-methylene-5,6,7,8-tetrahydrofolate + 3-methyl-2-oxobutanoate + H2O = 2-dehydropantoate + (6S)-5,6,7,8-tetrahydrofolate [RHEA:11824]
Step 2 of 2: 2-dehydropantoate 2-reductase (EC 1.1.1.169). Genes: AtDm6_2446 (A0A094YK67), AtDm6_1957 (A0A095B267)
  (R)-pantoate + NADP(+) = 2-dehydropantoate + NADPH + H(+) [RHEA:16233]

Sub-pathway: (R)-pantothenate from (R)-pantoate and beta-alanine
Step 1 of 1: pantoate--beta-alanine ligase (AMP-forming) (EC 6.3.2.1). Genes: panC (AtDm6_2101, A0A094ZKC5)
  (R)-pantoate + beta-alanine + ATP = (R)-pantothenate + AMP + diphosphate + H(+) [RHEA:10912]
